One subsystem of Gut microbiome atlas model msp_0148c, a genome-scale metabolic model of Veillonella infantium (metagenomic species pangenome msp_0148c): 7 reactions.
The model file names no subsystems; reactions are grouped by the subsystem or pathway that their identifiers have in BiGG, VMH, KEGG or MetaCyc, so a group may be only a fragment of its pathway.

1. (R)-2-Methyl-3-oxopropanoyl-CoA CoA-carbonylmutase, EC 5.4.99.2
   L-methylmalonyl-CoA ⇌ Succinyl-CoA  (cytosol)

2. L-Leucine:2-oxoglutarate aminotransferase, EC 2.6.1.42, 2.6.1.6, 2.6.1.67
   2-Oxoglutarate + L-Leucine ⇌ L-Glutamate + 4MOP  (cytosol)

3. L-Valine:2-oxoglutarate aminotransferase, EC 2.6.1.42, 2.6.1.6
   2-Oxoglutarate + L-Valine ⇌ L-Glutamate + 3-Methyl-2-oxobutanoate  (cytosol)

4. L-Isoleucine:2-oxoglutarate aminotransferase, EC 2.6.1.42
   2-Oxoglutarate + L-Isoleucine ⇌ L-Glutamate + 3MOP  (cytosol)

5. Propanoyl-CoA:carbon-dioxide ligase (ADP-forming), EC 6.4.1.3
   ATP + Propionyl-CoA + H2CO3 → ADP + Phosphate + H+ + D-methylmalonyl-CoA  (cytosol)

6. (R)-2-Methyl-3-oxopropanoyl-CoA 2-epimerase, EC 5.1.99.1
   L-methylmalonyl-CoA ⇌ D-methylmalonyl-CoA  (cytosol)

7. (S)-Methylmalonate semialdehyde:NAD+ oxidoreductase, EC 1.2.1.3
   H2O + NAD + 3-Oxo-2-methylpropanoate → NADH + 2 H+ + Methylmalonate  (cytosol)

Subsystem: Valine, leucine and isoleucine degradation